FMN biosynthesis in Xanthomonas campestris pv. campestris str. ATCC 33913

Class: Cofactor biosynthesis. Proteins placed by automatic annotation (unreviewed entries).

Sub-pathway: FMN from riboflavin (ATP route)
Step 1 of 1: riboflavin kinase (EC 2.7.1.26); FAD synthase (EC 2.7.7.2). Genes: ribF (XCC1154, Q8PBG7)
  riboflavin + ATP = FMN + ADP + H(+) [RHEA:14357]
  FMN + ATP + H(+) = FAD + diphosphate [RHEA:17237]
